GMP biosynthesis via salvage pathway in Paracoccus aestuariivivens

Class: Purine metabolism. Proteins placed by automatic annotation (unreviewed entries).

Sub-pathway: GMP from guanine
Step 1 of 1: hypoxanthine phosphoribosyltransferase (EC 2.4.2.8); xanthine phosphoribosyltransferase (EC 2.4.2.22). Genes: gpt (GL286_01255, A0A6L6J8L5)
  GMP + diphosphate = guanine + 5-phospho-alpha-D-ribose 1-diphosphate [RHEA:25424]
  IMP + diphosphate = hypoxanthine + 5-phospho-alpha-D-ribose 1-diphosphate [RHEA:17973]
  XMP + diphosphate = xanthine + 5-phospho-alpha-D-ribose 1-diphosphate [RHEA:10800]
